Alanine biosynthesis III

Organism: Quercus suber
Source: Plant Reactome R-QSU-1119319; GO: alanine biosynthetic process (GO:0006523)

Inferred computationally, by protein orthology, from the curated rice pathway; names of forms and residue numbers follow that pathway's proteins.

Part of: Amino acid biosynthesis

Steps:

Reaction 1: Conversion of L-Cys to L-Ala
a protein L-cysteine + L-Cys → L-Ala + a protein-S-sulfanylcysteine
Compartment: mitochondrial matrix
Enzyme or catalyst: gene-CFP56_43203, cysteine desulfurase activity (EC 2.8.1.7)
Where:
  L-Cys = L-cysteine zwitterion
  L-Ala = L-alanine zwitterion

Participating genes (1): gene-CFP56_43203